L-phenylalanine biosynthesis in Sulfuriferula nivalis

Class: Amino-acid biosynthesis. Proteins placed by automatic annotation (unreviewed entries).

Sub-pathway: phenylpyruvate from prephenate
Step 1 of 1: prephenate dehydratase (EC 4.2.1.51); chorismate mutase (EC 5.4.99.5). Genes: pheA (SFSGTM_13820, A0A809RIK9)
  prephenate + H(+) = 3-phenylpyruvate + CO2 + H2O [RHEA:21648]
  chorismate = prephenate [RHEA:13897]
